Organism: Nakamurella alba. Proteins placed by automatic annotation (unreviewed entries).

Member: ribonucleoside-diphosphate reductase (EC 1.17.4.1). Genes: GIS00_12345 (A0A7K1FKR3), GIS00_12340 (A0A7K1FKZ1)
  a 2'-deoxyribonucleoside 5'-diphosphate + [thioredoxin]-disulfide + H2O = a ribonucleoside 5'-diphosphate + [thioredoxin]-dithiol [RHEA:23252]

Pathway: DNA replication (genetic information processing) in Nakamurella alba.
